Organism: Tubulinosema ratisbonensis. Proteins placed by automatic annotation (unreviewed entries).

Sub-pathway: glutathione from L-cysteine and L-glutamate
Step 1 of 2: glutamate--cysteine ligase (EC 6.3.2.2). Genes: TUBRATIS_21690 (A0A437AJL9), TUBRATIS_004650 (A0A437APR6)
  L-cysteine + L-glutamate + ATP = gamma-L-glutamyl-L-cysteine + ADP + phosphate + H(+) [RHEA:13285]
Step 2 of 2: glutathione synthase (EC 6.3.2.3). Genes: TUBRATIS_22890 (A0A437AJE8)
  gamma-L-glutamyl-L-cysteine + glycine + ATP = glutathione + ADP + phosphate + H(+) [RHEA:13557]

Pathway: glutathione biosynthesis (sulfur metabolism) in Tubulinosema ratisbonensis.
